Regulatory network of nutrient accumulation

Organism: Medicago truncatula
Source: Plant Reactome R-MTR-9626305

Inferred computationally, by protein orthology, from the curated rice pathway; names of forms and residue numbers follow that pathway's proteins.

Parent pathway: Seed development
Child pathways:
- Starch biosynthesis

Steps (the source gives no order; links and order are inferred where one step's product is used by another):

(1) Synthesis of highly branched alpha-glucan
a 1,4-alpha-D-glucan -> a 1,4-alpha-D-glucan
Location: plastid stroma
Catalysed by: BE, 1,4-alpha-glucan branching enzyme activity (EC 2.4.1.18)
Where:
  a 1,4-alpha-D-glucan = (1->4)-alpha-D-glucan
  BE = any of LOC25490305, LOC11427173
Leads to: step 4, step 2

(2) Synthesis of amylose
ADP-alpha-D-glucose + a 1,4-alpha-D-glucan -> ADP + amylose
Location: plastid stroma
Catalysed by: Homologues of WAXY, alpha-1,4-glucan glucosyltransferase (NDP-glucose donor) activity (EC 2.4.1.242)
Where:
  ADP-alpha-D-glucose = ADP alpha-D-glucoside
  Homologues of WAXY = any of LOC25500617, LOC25484575
Leads to: step 3

(3) Conversion of amylose to amylopectin
amylose -> amylopectin
Location: plastid stroma

(4) Synthesis of amylopectin
a 1,4-alpha-D-glucan -> amylopectin
Location: plastid stroma
Catalysed by: LOC25484818, isoamylase activity (EC 3.2.1.68)

(5) Conversion of Rab5a:GDP into Rab5a:GTP
Rab5a:GDP [Golgi-associated vesicle] + GTP [cytosol] -> Rab5a:GTP [Golgi-associated vesicle] + GDP [cytosol]
Activators (+): GPA3-VPS9a complex [trans-Golgi network membrane]
Where:
  Rab5a:GDP = complex of Homologues of Rab5a, GDP
  Homologues of Rab5a = any of LOC11417941, LOC11435335
  Rab5a:GTP = complex of Homologues of Rab5a, GTP
  GPA3-VPS9a complex = complex of LOC25485821, Ghost homologue of VPS9a
Leads to: step 6

(6) Physical interaction of GPA3 with Rab5a via VPS9a
GPA3-VPS9a complex [trans-Golgi network membrane] + Rab5a:GTP [Golgi-associated vesicle] -> GPA3-VPS9a-Rab5a:GTP [Golgi-associated vesicle]
Where:
  GPA3-VPS9a-Rab5a:GTP = complex of GPA3-VPS9a complex, Rab5a:GTP

Genes (sub-pathways included) (29): LOC112421318, LOC11413693, LOC11417144, LOC11417941, LOC11418715, LOC11421652, LOC11421702, LOC11422976, LOC11427173, LOC11427675, LOC11430038, LOC11434670, LOC11435335, LOC11436552, LOC11443131, LOC11445217, LOC25484575, LOC25484818, LOC25485821, LOC25486118, LOC25486162, LOC25488992, LOC25490207, LOC25490305, LOC25493390, LOC25499096, LOC25500617, gene19965, gene50790